A KEGG organism pathway
Organism: Deinococcus proteolyticus (Prokaryotes > Bacteria > Deinococcota > Deinococcus)
Genes are placed on KEGG's reference pathway by orthology. The organism may not use every step.

Interactions and regulation (reference wiring, genes placed by orthology)
  Key: -> activation, -| inhibition, => induced expression, =| repressed expression, --- binding, -+- dissociation, ..> indirect effect, -/- lost interaction, ... state change.
  Orthophosphate is linked to the complex of Deipr_1682 [pstB] + Deipr_1683 [pstA] + Deipr_1684 [pstC] + Deipr_1687 [pstS]/Deipr_0070 [pstS] (relation type not given)
  Alkanesulfonate is linked to the complex of Deipr_2279 [ssuB] + Deipr_2280 [ssuC] + Deipr_2281 [ssuA] (relation type not given)
  Sodium cation is linked to the complex of Deipr_0717 [natA] + Deipr_0716 [natB] (relation type not given)
  Hemine is linked to the complex of Deipr_1743 [hrtA] + Deipr_1744 [hrtB] (relation type not given)
  Thiamine is linked to the complex of Deipr_1121 [thiQ] + Deipr_1120 [thiP] + Deipr_1119 [thiB] (relation type not given)
  Fe3+ is linked to the complex of Deipr_1325 [afuC] + Deipr_1326 [afuB] + Deipr_1327 [afuA] (relation type not given)
  Molybdate is linked to the complex of Deipr_2612 [modC] + Deipr_2611 [modB] + Deipr_2610 [modA] (relation type not given)
  Lipoprotein is linked to the complex of Deipr_0635 [lolD] + Deipr_0649 [lolC_E_F] (relation type not given)
  Lipopolysaccharide is linked to the complex of Deipr_1778 [lptB] + Deipr_0544 [lptG]/Deipr_0485 [lptG] + Deipr_0486 [lptF] (relation type not given)
  Heme is linked to the complex of Deipr_0983 [ccmA] + Deipr_0984 [ccmB] + Deipr_0896 [ccmC] (relation type not given)
  Betaine/Choline/L-Proline is linked to the complex of Deipr_1984 [opuA] + Deipr_1983 [opuBD]/Deipr_1985 [opuBD] + Deipr_1986 [opuC] (relation type not given)
  D-Methionine is linked to the complex of Deipr_2024 [metN] + Deipr_2025 [metI] + Deipr_2026 [metQ]/Deipr_2027 [metQ] (relation type not given)
  Fe(III)dicitrate is linked to the complex of Deipr_2590 [fecB]/Deipr_2587 [fecB] + Deipr_2588 [fecC] + Deipr_2585 [fecE] + Deipr_2586 [fecD] (relation type not given)
  AI-2/D-Ribose/D-Xylose is linked to the complex of Deipr_1473 [rbsA] + Deipr_1474 [rbsC] + Deipr_1475 [rbsB] (relation type not given)
  Biotin is linked to Deipr_1244 [bioY] (relation type not given)
  Biotin is linked to Deipr_1244 [bioY] (relation type not given)

Genes
  Deipr_2281: aliphatic sulfonates family ABC transporter, periplasmic ligand-binding protein [K15553]
  Deipr_2280: ABC-type transporter, integral membrane subunit [K15554]
  Deipr_2279: Polyamine-transporting ATPase [K15555; EC 7.6.2.14]
  Deipr_2610: molybdenum ABC transporter, periplasmic molybdate-binding protein [K02020]
  Deipr_2611: molybdate ABC transporter, inner membrane subunit [K02018]
  Deipr_2612: Molybdate-transporting ATPase [K02017; EC 7.3.2.5]
  Deipr_1327: extracellular solute-binding protein family 1 [K02012]
  Deipr_1326: ABC-type transporter, integral membrane subunit [K02011]
  Deipr_1325: Fe(3+)-transporting ATPase [K02010; EC 7.2.2.7]
  Deipr_1119: ABC transporter, periplasmic binding protein, thiB subfamily [K02064]
  Deipr_1120: ABC-type transporter, integral membrane subunit [K02063]
  Deipr_1121: Polyamine-transporting ATPase [K02062; EC 7.6.2.15]
  Deipr_1986: ABC-type glycine betaine transport, periplasmic subunit [K05845]
  Deipr_1983: ABC-type transporter, integral membrane subunit [K05846]
  Deipr_1985: ABC-type transporter, integral membrane subunit [K05846]
  Deipr_1984: Polyamine-transporting ATPase [K05847; EC 7.6.2.9]
  Deipr_1475: periplasmic binding protein/LacI transcriptional regulator [K10439]
  Deipr_1474: ABC-type transporter, integral membrane subunit [K10440]
  Deipr_1473: Monosaccharide-transporting ATPase [K10441; EC 7.5.2.7]
  Deipr_1472: D-ribose pyranase [K06726; EC 5.4.99.62]
  Deipr_1687: phosphate ABC transporter, periplasmic phosphate-binding protein [K02040]
  Deipr_0070: phosphate ABC transporter, periplasmic phosphate-binding protein [K02040]
  Deipr_1684: phosphate ABC transporter, inner membrane subunit PstC [K02037]
  Deipr_1683: phosphate ABC transporter, inner membrane subunit PstA [K02038]
  Deipr_1682: phosphate ABC transporter, ATPase subunit [K02036; EC 7.3.2.1]
  Deipr_2026: NLPA lipoprotein [K02073]
  Deipr_2027: NLPA lipoprotein [K02073]
  Deipr_2025: ABC-type transporter, integral membrane subunit [K02072]
  Deipr_2024: Phosphonate-transporting ATPase [K02071]
  Deipr_2590: ABC-type transporter, periplasmic subunit [K23181]
  Deipr_2587: ABC-type transporter, periplasmic subunit [K23181]
  Deipr_2586: ABC-type transporter, integral membrane subunit [K23182]
  Deipr_2588: ABC-type transporter, integral membrane subunit [K23183]
  Deipr_2585: Iron-chelate-transporting ATPase [K23184; EC 7.2.2.18]
  Deipr_1244: BioY protein [K03523]
  Deipr_0716: ABC-2 type transporter [K09696]
  Deipr_0717: Sulfate-transporting ATPase [K09697; EC 7.2.2.4]
  Deipr_1744: protein of unknown function DUF214 [K09813]
  Deipr_1743: Phosphonate-transporting ATPase [K09814; EC 7.6.2.-]
  Deipr_0649: protein of unknown function DUF214 [K09808]
  Deipr_0635: Sulfate-transporting ATPase [K09810; EC 7.6.2.-]
  Deipr_0896: cytochrome c assembly protein [K02195]
  Deipr_0984: cytochrome c-type biogenesis protein CcmB [K02194]
  Deipr_0983: Heme-transporting ATPase [K02193; EC 7.6.2.5]
  Deipr_0486: permease YjgP/YjgQ family protein [K07091]
  Deipr_0544: permease YjgP/YjgQ family protein [K11720]
  Deipr_0485: permease YjgP/YjgQ family protein [K11720]
  Deipr_1778: Sulfate-transporting ATPase [K06861; EC 7.5.2.5]
  Deipr_1012: protein of unknown function DUF214 [K09811]
  Deipr_1013: cell division ATP-binding protein FtsE [K09812]
  Deipr_0471: Xenobiotic-transporting ATPase [K11085; EC 7.5.2.6]
  Deipr_1437: Xenobiotic-transporting ATPase [K18889]
  Deipr_1436: Xenobiotic-transporting ATPase [K18890]

Name of this pathway: ABC transporters - Deinococcus proteolyticus
KEGG pathway dpt02010
Class: Environmental Information Processing > Membrane transport

The ATP-binding cassette (ABC) transporters form one of the largest known protein families, and are widespread in bacteria, archaea, and eukaryotes. They couple ATP hydrolysis to active transport of a wide variety of substrates such as ions, sugars, lipids, sterols, peptides, proteins, and drugs. The structure of a prokaryotic ABC transporter usually consists of three components; typically two integral membrane proteins each having six transmembrane segments, two peripheral proteins that bind and hydrolyze ATP, and a periplasmic (or lipoprotein) substrate-binding protein. Many of the genes for the three components form operons as in fact observed in many bacterial and archaeal genomes. On the other hand, in a typical eukaryotic ABC transporter, the membrane spanning protein and the ATP-binding protein are fused, forming a multi-domain protein with the membrane-spanning domain (MSD) and the nucleotide-binding domain (NBD).
